One subsystem of Gut microbiome atlas model msp_0217, a genome-scale metabolic model of Bacteroides ndongoniae (metagenomic species pangenome msp_0217): 14 reactions.
The model file names no subsystems; reactions are grouped by the subsystem or pathway that their identifiers have in BiGG, VMH, KEGG or MetaCyc, so a group may be only a fragment of its pathway.

1. D-Glucitol:NAD+ 2-oxidoreductase, EC 1.1.1.14, 1.1.1.15
   NAD + Sorbitol <=> NADH + H+ + D-Fructose  (cytosol)

2. L-Fuculose-1-phosphate lactaldehyde-lyase, EC 4.1.2.17
   L-Fuculose1-phosphate <=> Glycerone-phosphate + L-Lactaldehyde  (cytosol)

3. L-Rhamnulose-1-phosphate lactaldehyde-lyase, EC 4.1.2.19
   L-Rhamnulose 1-phosphate <=> Glycerone-phosphate + L-Lactaldehyde  (cytosol)

4. L-Rhamnose ketol-isomerase, EC 5.3.1.14
   L-Rhamnose <=> L-Rhamnulose  (cytosol)

5. ATP:L-rhamnulose 1-phosphotransferase, EC 2.7.1.5
   ATP + L-Rhamnulose <=> ADP + L-Rhamnulose 1-phosphate  (cytosol)

6. D-Fructose 1-phosphate D-glyceraldehyde-3-phosphate-lyase, EC 4.1.2.13
   D-fructose-1-phosphate => Glycerone-phosphate + D-Glyceraldehyde  (cytosol)

7. ATP:6-deoxy-L-galactose 1-phosphotransferase, EC 2.7.1.52
   ATP + L-Fucose <=> ADP + L-Fucose 1-phosphate  (cytosol)

8. L-Fucose ketol-isomerase, EC 5.3.1.25
   L-Fucose <=> L-Fuculose  (cytosol)

9. Protein-N(pai)-phosphohistidine:sugar N(pai)-phosphotransferase, EC 2.7.1.69
   H+ + D-Mannose + Protein N-pros-phosphohistidine => D-mannose-6-phosphate + Protein histidine  (cytosol)

10. D-Mannose 6-phosphate 1,6-phosphomutase, EC 5.4.2.8
   D-mannose-6-phosphate <=> D-Mannose1-phosphate  (cytosol)

11. GTP:alpha-D-mannose-1-phosphate guanylyltransferase, EC 2.7.7.13
   GTP + D-Mannose1-phosphate <=> PPi + GDP-mannose  (cytosol)

12. GDPmannose 4,6-hydro-lyase, EC 4.2.1.47
   GDP-mannose => H2O + GDP-4-dehydro-D-rhamnose  (cytosol)

13. GDP-L-fucose:NADP+ 4-oxidoreductase (3,5-epimerizing), EC 1.1.1.271
   NADPH + H+ + GDP-4-dehydro-D-rhamnose => NADP + GDP-L-fucose  (cytosol)

14. L-fucose:NAD+ 1-oxidoreductase, EC 1.1.1.122
   NAD + L-Fucose <=> NADH + H+ + L-Fucono-1,5-lactone  (cytosol)

Subsystem: Fructose and mannose metabolism